Organism: Durio zibethinus
Source: MapMan bin assignment (PLAZA 5.0)

Genes assigned to this bin (3):
- Duzib147G1480
- Duzib187G1506
- Duzib205G0007

MapMan bin: Protein biosynthesis > organelle machinery > plastidial ribosome > small ribosomal subunit proteome > component psRPS21 or mtRPS21
Identifier: 17.7.2.2.21
Parent bin: Protein biosynthesis > organelle machinery > plastidial ribosome > small ribosomal subunit proteome
